Vitamin A metabolism in Haemonchus contortus
Subsystem of Haecon_GEMv04 (haecon-GEM), a genome-scale metabolic model of Haemonchus contortus. It holds 9 reactions and 3 genes.

- 11-cis-retinol + PC-LD pool → 2-lysolecithin pool + retinyl-ester in the cytosol. Lecithin Retinol Acyltransferase (11-Cis) (EC 1.14.14.1), no gene assigned. PMID 1503811.
- 9-cis-retinol + PC-LD pool → 2-lysolecithin pool + Fatty Acid 9-Cis-Retinol in the cytosol. Lecithin Retinol Acyltransferase (9-Cis) (EC 5.4.99.7), no gene assigned. PMID 1503811.
- 9-cis-retinol + NADP+ → 9-cis-retinal + H+ + NADPH in the cytosol. Retinol Dehydrogenase (9-Cis, NADPH) (EC 1.1.1.105), encoded by V3C99_015458. PMID 12226107, 12372410, 12435598, 1503811, 15258582, 15322982.
- 9-cis-retinal + H+ + NADPH + O2 → 4-OH-retinal + H2O + NADP+ in the cytosol. MAR02993 (EC 2.5.1.18), no gene assigned. PMID 9647871.
- 11-cis-retinal + H+ + NADPH + O2 → 4-OH-9-cis-retinal + H2O + NADP+ in the cytosol. MAR02960 (EC 2.5.1.18), no gene assigned. PMID 9647871.
- UDP-glucuronate + Rac-5,6-Epoxy-Retinoate → rac-5,6-epoxy-retinoyl-beta-D-glucuronide + UDP in the cytosol. Glucuronosyltransferase (EC 2.4.1.17), encoded by V3C99_007068 or V3C99_007540. PMID 10702251.
- H2O + 2 NAD+ + Vitamin A2 ⇌ 3 H+ + 2 NADH + All-Trans-3,4-Didehydroretinoate in the cytosol. MAR03036 (EC 1.14.99.1), no gene assigned. PMID 9647871.
- 13,14-Epoxy-Retinol ⇌ 14-Hydroxy-4,14-Retro-Retinol in the cytosol. MAR03041 (EC 2.1.1.6), no gene assigned. PMID 9647871.
- H2O + 13,14-Epoxy-Retinol ⇌ 13,14-Dihydroxy-Retinol in the cytosol. MAR03131, no gene assigned. PMID 7642543.

Genes: V3C99_015458, V3C99_007068, V3C99_007540